A KEGG organism pathway
Organism: Candidatus Sulfuricurvum sp. RIFRC-1 (Prokaryotes > Bacteria > Campylobacterota > Sulfuricurvum)
Derived from the reference map by orthology, which does not show that the pathway is active here.

## Reaction sequence 1 (genes listed for only part of it)
(1) D-Glyceraldehyde 3-phosphate + Pyruvate <=> 1-Deoxy-D-xylulose 5-phosphate. Pyruvate + D-Glyceraldehyde 3-phosphate <=> 1-Deoxy-D-xylulose 5-phosphate + CO2 (R05636, EC 2.2.1.7). Catalysed by 1-deoxy-D-xylulose-5-phosphate synthase: B649_09140.
(2) 1-Deoxy-D-xylulose 5-phosphate => 2-C-Methyl-D-erythritol 4-phosphate. 2-C-Methyl-D-erythritol 4-phosphate + NADP+ <=> 1-Deoxy-D-xylulose 5-phosphate + NADPH + H+ (R05688, EC 1.1.1.267). Catalysed by 1-deoxy-D-xylulose-5-phosphate reductoisomerase: B649_00355.
(3) 2-C-Methyl-D-erythritol 4-phosphate => 4-(Cytidine 5'-diphospho)-2-C-methyl-D-erythritol. 2-C-Methyl-D-erythritol 4-phosphate + CTP <=> 4-(Cytidine 5'-diphospho)-2-C-methyl-D-erythritol + Diphosphate (R05633, EC 2.7.7.60). Catalysed by 2-C-methyl-D-erythritol 4-phosphate cytidylyltransferase / 2-C-methyl-D-erythritol 2,4-cyclodiphosphate synthase: B649_03250.
(4) 4-(Cytidine 5'-diphospho)-2-C-methyl-D-erythritol => 2-Phospho-4-(cytidine 5'-diphospho)-2-C-methyl-D-erythritol. 4-(Cytidine 5'-diphospho)-2-C-methyl-D-erythritol + ATP <=> 2-Phospho-4-(cytidine 5'-diphospho)-2-C-methyl-D-erythritol + ADP (R05634, EC 2.7.1.148). Catalysed by 4-diphosphocytidyl-2-C-methyl-D-erythritol kinase: B649_02525.
(5) 2-Phospho-4-(cytidine 5'-diphospho)-2-C-methyl-D-erythritol => 2-C-Methyl-D-erythritol 2,4-cyclodiphosphate. 2-Phospho-4-(cytidine 5'-diphospho)-2-C-methyl-D-erythritol <=> 2-C-Methyl-D-erythritol 2,4-cyclodiphosphate + CMP (R05637, EC 4.6.1.12). Catalysed by 2-C-methyl-D-erythritol 4-phosphate cytidylyltransferase / 2-C-methyl-D-erythritol 2,4-cyclodiphosphate synthase: B649_03250.
(6) 2-C-Methyl-D-erythritol 2,4-cyclodiphosphate => 1-Hydroxy-2-methyl-2-butenyl 4-diphosphate. 2-C-Methyl-D-erythritol 2,4-cyclodiphosphate + 2 Reduced ferredoxin <=> 1-Hydroxy-2-methyl-2-butenyl 4-diphosphate + H2O + 2 Oxidized ferredoxin (R08689, EC 1.17.7.1). Catalysed by (E)-4-hydroxy-3-methylbut-2-enyl-diphosphate synthase: B649_10320. Alternatively: 1-Hydroxy-2-methyl-2-butenyl 4-diphosphate + H2O + Oxidized flavodoxin <=> 2-C-Methyl-D-erythritol 2,4-cyclodiphosphate + Reduced flavodoxin (R10859, EC 1.17.7.3). Catalysed by (E)-4-hydroxy-3-methylbut-2-enyl-diphosphate synthase: B649_10320.
(7) 1-Hydroxy-2-methyl-2-butenyl 4-diphosphate => Isopentenyl diphosphate. 1-Hydroxy-2-methyl-2-butenyl 4-diphosphate + 2 Reduced ferredoxin + 2 H+ <=> Isopentenyl diphosphate + 2 Oxidized ferredoxin + H2O (R05884, EC 1.17.7.4). Catalysed by 4-hydroxy-3-methylbut-2-en-1-yl diphosphate reductase: B649_07675.
(8) Isopentenyl diphosphate <=> Dimethylallyl diphosphate. Reaction R01123. No gene is listed for this step.

## Reaction sequence 2 (genes listed for only part of it)
(1) Dimethylallyl diphosphate + Isopentenyl diphosphate => Geranyl diphosphate. Dimethylallyl diphosphate + Isopentenyl diphosphate <=> Diphosphate + Geranyl diphosphate (R01658, EC 2.5.1.1). Catalysed by farnesyl diphosphate synthase: B649_10780.
(2) Geranyl diphosphate + Isopentenyl diphosphate => trans,trans-Farnesyl diphosphate. Geranyl diphosphate + Isopentenyl diphosphate <=> Diphosphate + trans,trans-Farnesyl diphosphate (R02003, EC 2.5.1.10). Catalysed by farnesyl diphosphate synthase: B649_10780.
(3) trans,trans-Farnesyl diphosphate + Isopentenyl diphosphate => Geranylgeranyl diphosphate. Reaction R02061. No gene is listed for this step.

## Further reactions
- trans-Anhydromevalonate 5-phosphate => Isopentenyl phosphate. trans-Anhydromevalonate 5-phosphate <=> Isopentenyl phosphate + CO2 (R12895, EC 4.1.1.126). Catalysed by flavin prenyltransferase: B649_06375.
- 1-Hydroxy-2-methyl-2-butenyl 4-diphosphate => Dimethylallyl diphosphate. Dimethylallyl diphosphate + 2 Oxidized ferredoxin + H2O <=> 1-Hydroxy-2-methyl-2-butenyl 4-diphosphate + 2 Reduced ferredoxin + 2 H+ (R08210, EC 1.17.7.4). Catalysed by 4-hydroxy-3-methylbut-2-en-1-yl diphosphate reductase: B649_07675.
- trans,trans-Farnesyl diphosphate => di-trans,poly-cis-Undecaprenyl diphosphate. trans,trans-Farnesyl diphosphate + 8 Isopentenyl diphosphate <=> di-trans,poly-cis-Undecaprenyl diphosphate + 8 Diphosphate (R06447, EC 2.5.1.31). Catalysed by undecaprenyl diphosphate synthase: B649_04635, B649_08630.
- trans,trans-Farnesyl diphosphate => all-trans-Octaprenyl diphosphate. trans,trans-Farnesyl diphosphate + 5 Isopentenyl diphosphate <=> all-trans-Octaprenyl diphosphate + 5 Diphosphate (R09248, EC 2.5.1.90). Catalysed by octaprenyl-diphosphate synthase: B649_07745.
- Geranylgeranyl diphosphate => Phytyl diphosphate. Geranylgeranyl diphosphate + 3 H+ + 3 NADPH <=> Phytyl diphosphate + 3 NADP+ (R02063, EC 1.3.1.83). Catalysed by geranylgeranyl diphosphate/geranylgeranyl-bacteriochlorophyllide a reductase: B649_08370.

The pathway described above: Terpenoid backbone biosynthesis - Candidatus Sulfuricurvum sp. RIFRC-1
KEGG pathway sulr00900
Class: Metabolism > Metabolism of terpenoids and polyketides
